TRNA-queuosine biosynthesis in Mangrovibacter plantisponsor

Class: tRNA modification. Proteins placed by automatic annotation (unreviewed entries).

Member: preQ1 synthase (EC 1.7.1.13). Genes: queF (DES37_101274, A0A317QAA1)
  7-aminomethyl-7-carbaguanine + 2 NADP(+) = 7-cyano-7-carbaguanine + 2 NADPH + 3 H(+) [RHEA:13409]
Member: tRNA-guanosine(34) preQ1 transglycosylase (EC 2.4.2.29). Genes: tgt (DES37_105144, A0A317Q5W8)
  7-aminomethyl-7-carbaguanine + guanosine(34) in tRNA = 7-aminomethyl-7-carbaguanosine(34) in tRNA + guanine [RHEA:24104]
Member: S-adenosylmethionine:tRNA ribosyltransferase-isomerase (EC 2.4.99.17). Genes: queA (DES37_105143, A0A317Q1Z1)
  7-aminomethyl-7-carbaguanosine(34) in tRNA + S-adenosyl-L-methionine = epoxyqueuosine(34) in tRNA + adenine + L-methionine + 2 H(+) [RHEA:32155]
Member: epoxyqueuosine reductase (EC 1.17.99.6). Genes: queG (DES37_12236, A0A317PJL0)
  epoxyqueuosine(34) in tRNA + AH2 = queuosine(34) in tRNA + A + H2O [RHEA:32159]
